Serine biosynthesis in Leptospira interrogans serovar Lai 56601

Genome GCF_000092565.1 (Spirochaetota); 4 of 4 orthologous groups present.

- SerA, Phosphoglycerate dehydrogenase (COG0111; EC 1.1.1.95): LA_RS04685 (WP_000421042.1, 339 aa), LA_RS06715 (WP_000675255.1, 332 aa), LA_RS07850 (WP_001982325.1, 407 aa)
  (2R)-3-phosphoglycerate + NAD(+) = 3-phosphooxypyruvate + NADH + H(+)
- SerC, Phosphoserine aminotransferase (COG1932; EC 2.6.1.52): LA_RS01580 (WP_000612198.1, 375 aa)
  (1) O-phospho-L-serine + 2-oxoglutarate = 3-phosphooxypyruvate + L-glutamate. (2) 4-(phosphooxy)-L-threonine + 2-oxoglutarate = (R)-3-hydroxy-2-oxo-4-phosphooxybutanoate + L-glutamate
- SerB, Phosphoserine phosphatase (COG0560; EC 3.1.3.3): LA_RS08920 (WP_000927928.1, 293 aa), LA_RS11970 (WP_000176746.1, 270 aa)
  (1) O-phospho-L-serine + H2O = L-serine + phosphate. (2) O-phospho-D-serine + H2O = D-serine + phosphate
- GlyA, Glycine/serine hydroxymethyltransferase (COG0112; EC 2.1.2.1): LA_RS05805 (WP_001160150.1, 415 aa)
  (6R)-5,10-methylene-5,6,7,8-tetrahydrofolate + glycine + H2O = (6S)-5,6,7,8-tetrahydrofolate + L-serine
